Peroxisomal fatty acid beta-oxidation in Botrytis tulipae

Class: Lipid metabolism. Proteins placed by automatic annotation (unreviewed entries).

Member: acyl-CoA oxidase (EC 1.3.3.6). Genes: BTUL_0019g00420 (A0A4Z1F2J9)
  a 2,3-saturated acyl-CoA + O2 = a (2E)-enoyl-CoA + H2O2 [RHEA:38959]
